MapMan bin: Cellular respiration > pyruvate oxidation > mitochondrial pyruvate dehydrogenase complex > component E2
Species: Eucalyptus grandis
Database: MapMan bin assignment (PLAZA 5.0)
Identifier: 2.2.1.2
Parent bin: Cellular respiration > pyruvate oxidation > mitochondrial pyruvate dehydrogenase complex

Genes assigned to this bin (2):
- LOC104449999 (dihydrolipoyllysine-residue acetyltransferase component 2 of pyruvate dehydrogenase complex, mitochondrial)
- LOC104421747 (dihydrolipoyllysine-residue acetyltransferase component 1 of pyruvate dehydrogenase complex, mitochondrial)
